Organism: Desulfotruncus arcticus DSM 17038. Proteins placed by automatic annotation (unreviewed entries).

Sub-pathway: L-methionine from S-methyl-5-thio-alpha-D-ribose 1-phosphate
Step 1 of 6: S-methyl-5-thioribose-1-phosphate isomerase (EC 5.3.1.23). Genes: mtnA (SAMN05660649_01556, A0A1I2RGW9)
  5-(methylsulfanyl)-alpha-D-ribose 1-phosphate = 5-(methylsulfanyl)-D-ribulose 1-phosphate [RHEA:19989]

Pathway: L-methionine biosynthesis via salvage pathway (amino-acid biosynthesis) in Desulfotruncus arcticus DSM 17038.
